Organism: Chengkuizengella marina. Proteins placed by automatic annotation (unreviewed entries).

Sub-pathway: glutathione from L-cysteine and L-glutamate
Step 1 of 2: glutamate--cysteine ligase (EC 6.3.2.2); glutathione synthase (EC 6.3.2.3). Genes: gshB (ERL59_07140, A0A6N9PYX9)
  L-cysteine + L-glutamate + ATP = gamma-L-glutamyl-L-cysteine + ADP + phosphate + H(+) [RHEA:13285]
  gamma-L-glutamyl-L-cysteine + glycine + ATP = glutathione + ADP + phosphate + H(+) [RHEA:13557]

Pathway: glutathione biosynthesis (sulfur metabolism) in Chengkuizengella marina.
